Organism: Neobacillus thermocopriae. Proteins placed by automatic annotation (unreviewed entries).

Sub-pathway: XMP from IMP
Step 1 of 1: IMP dehydrogenase (EC 1.1.1.205). Genes: guaB (G4Z05_15500, A0A6B3TV43)
  IMP + NAD(+) + H2O = XMP + NADH + H(+) [RHEA:11708]

Pathway: XMP biosynthesis via de novo pathway (purine metabolism) in Neobacillus thermocopriae.
